MELO3C001929 targets
Cucumis melo, PlantRegMap

Method: promoter scan with the factor's binding motif, no further support

Genes with the motif in their promoter (997):
MELO3C000064, MELO3C000334, MELO3C000339, MELO3C000359, MELO3C000364, MELO3C000395, MELO3C000570, MELO3C000632, MELO3C000643, MELO3C000977, MELO3C001298, MELO3C001956, MELO3C001960, MELO3C001961, MELO3C001996, MELO3C002021, MELO3C002028, MELO3C002042, MELO3C002063, MELO3C002083, MELO3C002107, MELO3C002144, MELO3C002162, MELO3C002171, MELO3C002255,
MELO3C002262, MELO3C002272, MELO3C002275, MELO3C002349, MELO3C002353, MELO3C002378, MELO3C002391, MELO3C002408, MELO3C002432, MELO3C002443, MELO3C002464, MELO3C002492, MELO3C002514, MELO3C002519, MELO3C002559, MELO3C002565, MELO3C002593, MELO3C002601, MELO3C002649, MELO3C002657, MELO3C002660, MELO3C002690, MELO3C002700, MELO3C002713, MELO3C002726,
MELO3C002731, MELO3C002751, MELO3C002755, MELO3C002759, MELO3C002774, MELO3C002814, MELO3C002841, MELO3C002878, MELO3C002894, MELO3C002919, MELO3C002920, MELO3C002971, MELO3C002990, MELO3C002999, MELO3C003038, MELO3C003104, MELO3C003126, MELO3C003140, MELO3C003187, MELO3C003207, MELO3C003293, MELO3C003299, MELO3C003307, MELO3C003343, MELO3C003381,
MELO3C003385, MELO3C003387, MELO3C003401, MELO3C003474, MELO3C003664, MELO3C003689, MELO3C003714, MELO3C003757, MELO3C003759, MELO3C003912, MELO3C003923, MELO3C003972, MELO3C003975, MELO3C003991, MELO3C004001, MELO3C004010, MELO3C004016, MELO3C004071, MELO3C004166, MELO3C004227, MELO3C004341, MELO3C004396, MELO3C004397, MELO3C004426, MELO3C004458,
MELO3C004473, MELO3C004518, MELO3C004519, MELO3C004566, MELO3C004571, MELO3C004600, MELO3C004605, MELO3C004623, MELO3C004658, MELO3C004721, MELO3C004740, MELO3C004788, MELO3C004800, MELO3C004801, MELO3C004886, MELO3C004928, MELO3C004930, MELO3C004938, MELO3C004946, MELO3C004947, MELO3C004953, MELO3C005016, MELO3C005034, MELO3C005035, MELO3C005072,
MELO3C005083, MELO3C005099, MELO3C005159, MELO3C005231, MELO3C005235, MELO3C005268, MELO3C005331, MELO3C005344, MELO3C005360, MELO3C005371, MELO3C005375, MELO3C005396, MELO3C005398, MELO3C005406, MELO3C005481, MELO3C005487, MELO3C005502, MELO3C005560, MELO3C005602, MELO3C005626, MELO3C005667, MELO3C005668, MELO3C005681, MELO3C005682, MELO3C005767,
MELO3C005792, MELO3C005821, MELO3C005829, MELO3C005899, MELO3C005908, MELO3C005919, MELO3C005928, MELO3C005951, MELO3C005953, MELO3C005965, MELO3C006000, MELO3C006043, MELO3C006081, MELO3C006102, MELO3C006105, MELO3C006118, MELO3C006152, MELO3C006167, MELO3C006175, MELO3C006186, MELO3C006197, MELO3C006289, MELO3C006291, MELO3C006328, MELO3C006351,
MELO3C006359, MELO3C006367, MELO3C006405, MELO3C006430, MELO3C006431, MELO3C006535, MELO3C006537, MELO3C006568, MELO3C006582, MELO3C006600, MELO3C006605, MELO3C006626, MELO3C006631, MELO3C006645, MELO3C006687, MELO3C006688, MELO3C006706, MELO3C006711, MELO3C006726, MELO3C006758, MELO3C006770, MELO3C006775, MELO3C006844, MELO3C006996, MELO3C007005,
MELO3C007022, MELO3C007042, MELO3C007049, MELO3C007058, MELO3C007065, MELO3C007071, MELO3C007083, MELO3C007099, MELO3C007106, MELO3C007131, MELO3C007158, MELO3C007214, MELO3C007228, MELO3C007319, MELO3C007351, MELO3C007391, MELO3C007392, MELO3C007410, MELO3C007411, MELO3C007424, MELO3C007425, MELO3C007500, MELO3C007504, MELO3C007508, MELO3C007520,
MELO3C007524, MELO3C007527, MELO3C007554, MELO3C007568, MELO3C007612, MELO3C007646, MELO3C007666, MELO3C007672, MELO3C007697, MELO3C007800, MELO3C007845, MELO3C007849, MELO3C007859, MELO3C007870, MELO3C007873, MELO3C007884, MELO3C007937, MELO3C007969, MELO3C007985, MELO3C007986, MELO3C008024, MELO3C008045, MELO3C008072, MELO3C008084, MELO3C008133,
MELO3C008137, MELO3C008142, MELO3C008148, MELO3C008154, MELO3C008177, MELO3C008179, MELO3C008191, MELO3C008250, MELO3C008256, MELO3C008273, MELO3C008322, MELO3C008343, MELO3C008400, MELO3C008405, MELO3C008432, MELO3C008435, MELO3C008436, MELO3C008438, MELO3C008467, MELO3C008476, MELO3C008478, MELO3C008491, MELO3C008496, MELO3C008503, MELO3C008506,
MELO3C008542, MELO3C008543, MELO3C008570, MELO3C008574, MELO3C008590, MELO3C008673, MELO3C008695, MELO3C008702, MELO3C008708, MELO3C008756, MELO3C008793, MELO3C008804, MELO3C008829, MELO3C008864, MELO3C008872, MELO3C008960, MELO3C009112, MELO3C009139, MELO3C009140, MELO3C009161, MELO3C009170, MELO3C009181, MELO3C009186, MELO3C009200, MELO3C009201,
MELO3C009239, MELO3C009253, MELO3C009256, MELO3C009368, MELO3C009389, MELO3C009391, MELO3C009404, MELO3C009422, MELO3C009494, MELO3C009528, MELO3C009539, MELO3C009636, MELO3C009646, MELO3C009672, MELO3C009729, MELO3C009767, MELO3C009777, MELO3C009811, MELO3C009826, MELO3C009865, MELO3C009869, MELO3C009878, MELO3C009929, MELO3C009940, MELO3C009961,
MELO3C009968, MELO3C009976, MELO3C010017, MELO3C010023, MELO3C010032, MELO3C010090, MELO3C010159, MELO3C010208, MELO3C010233, MELO3C010257, MELO3C010270, MELO3C010272, MELO3C010313, MELO3C010314, MELO3C010335, MELO3C010355, MELO3C010364, MELO3C010371, MELO3C010376, MELO3C010444, MELO3C010504, MELO3C010611, MELO3C010622, MELO3C010624, MELO3C010735,
MELO3C010776, MELO3C010779, MELO3C010781, MELO3C010815, MELO3C010816, MELO3C010820, MELO3C010843, MELO3C010850, MELO3C010866, MELO3C010914, MELO3C010952, MELO3C010988, MELO3C011155, MELO3C011164, MELO3C011183, MELO3C011200, MELO3C011228, MELO3C011253, MELO3C011254, MELO3C011259, MELO3C011262, MELO3C011281, MELO3C011302, MELO3C011304, MELO3C011359,
MELO3C011366, MELO3C011384, MELO3C011414, MELO3C011431, MELO3C011458, MELO3C011518, MELO3C011566, MELO3C011587, MELO3C011611, MELO3C011622, MELO3C011694, MELO3C011747, MELO3C011751, MELO3C011763, MELO3C011815, MELO3C011822, MELO3C011823, MELO3C011824, MELO3C011889, MELO3C011907, MELO3C011908, MELO3C011928, MELO3C011938, MELO3C011949, MELO3C011972,
MELO3C011980, MELO3C012005, MELO3C012009, MELO3C012012, MELO3C012027, MELO3C012066, MELO3C012083, MELO3C012087, MELO3C012088, MELO3C012122, MELO3C012129, MELO3C012160, MELO3C012166, MELO3C012177, MELO3C012220, MELO3C012241, MELO3C012250, MELO3C012326, MELO3C012343, MELO3C012350, MELO3C012371, MELO3C012372, MELO3C012374, MELO3C012409, MELO3C012410,
MELO3C012416, MELO3C012457, MELO3C012463, MELO3C012472, MELO3C012578, MELO3C012607, MELO3C012640, MELO3C012662, MELO3C012671, MELO3C012687, MELO3C012726, MELO3C012753, MELO3C012766, MELO3C012795, MELO3C012820, MELO3C012825, MELO3C012862, MELO3C012884, MELO3C012889, MELO3C012915, MELO3C012954, MELO3C012970, MELO3C012993, MELO3C013004, MELO3C013023,
MELO3C013083, MELO3C013096, MELO3C013100, MELO3C013103, MELO3C013129, MELO3C013135, MELO3C013197, MELO3C013204, MELO3C013253, MELO3C013270, MELO3C013292, MELO3C013300, MELO3C013317, MELO3C013339, MELO3C013356, MELO3C013383, MELO3C013438, MELO3C013466, MELO3C013469, MELO3C013502, MELO3C013545, MELO3C013552, MELO3C013583, MELO3C013608, MELO3C013623,
MELO3C013631, MELO3C013640, MELO3C013652, MELO3C013668, MELO3C013669, MELO3C013687, MELO3C013760, MELO3C013761, MELO3C013771, MELO3C013817, MELO3C013829, MELO3C013854, MELO3C013855, MELO3C013873, MELO3C013884, MELO3C013955, MELO3C013972, MELO3C013979, MELO3C014020, MELO3C014026, MELO3C014037, MELO3C014068, MELO3C014102, MELO3C014120, MELO3C014166,
MELO3C014194, MELO3C014209, MELO3C014251, MELO3C014262, MELO3C014267, MELO3C014277, MELO3C014291, MELO3C014296, MELO3C014302, MELO3C014348, MELO3C014356, MELO3C014369, MELO3C014370, MELO3C014418, MELO3C014424, MELO3C014432, MELO3C014445, MELO3C014446, MELO3C014451, MELO3C014470, MELO3C014530, MELO3C014532, MELO3C014537, MELO3C014615, MELO3C014669,
MELO3C014713, MELO3C014858, MELO3C014959, MELO3C014993, MELO3C014999, MELO3C015000, MELO3C015025, MELO3C015035, MELO3C015090, MELO3C015164, MELO3C015169, MELO3C015177, MELO3C015185, MELO3C015200, MELO3C015221, MELO3C015226, MELO3C015230, MELO3C015234, MELO3C015246, MELO3C015263, MELO3C015268, MELO3C015278, MELO3C015374, MELO3C015422, MELO3C015428,
MELO3C015446, MELO3C015468, MELO3C015516, MELO3C015527, MELO3C015543, MELO3C015576, MELO3C015639, MELO3C015664, MELO3C015667, MELO3C015707, MELO3C015767, MELO3C015779, MELO3C015792, MELO3C015795, MELO3C015819, MELO3C015821, MELO3C015829, MELO3C015833, MELO3C015878, MELO3C015903, MELO3C015927, MELO3C015947, MELO3C016035, MELO3C016043, MELO3C016093,
MELO3C016116, MELO3C016148, MELO3C016168, MELO3C016246, MELO3C016278, MELO3C016330, MELO3C016349, MELO3C016366, MELO3C016376, MELO3C016402, MELO3C016431, MELO3C016486, MELO3C016504, MELO3C016566, MELO3C016596, MELO3C016599, MELO3C016623, MELO3C016625, MELO3C016630, MELO3C016669, MELO3C016673, MELO3C016709, MELO3C016710, MELO3C016712, MELO3C016727,
MELO3C016759, MELO3C016777, MELO3C016862, MELO3C016909, MELO3C016910, MELO3C016943, MELO3C017000, MELO3C017035, MELO3C017091, MELO3C017096, MELO3C017100, MELO3C017108, MELO3C017113, MELO3C017136, MELO3C017141, MELO3C017146, MELO3C017164, MELO3C017177, MELO3C017187, MELO3C017221, MELO3C017299, MELO3C017310, MELO3C017343, MELO3C017364, MELO3C017459,
MELO3C017485, MELO3C017505, MELO3C017524, MELO3C017572, MELO3C017652, MELO3C017654, MELO3C017658, MELO3C017697, MELO3C017709, MELO3C017739, MELO3C017792, MELO3C017833, MELO3C017836, MELO3C017849, MELO3C017858, MELO3C017867, MELO3C017872, MELO3C017892, MELO3C017893, MELO3C017944, MELO3C017973, MELO3C017984, MELO3C017997, MELO3C018005, MELO3C018006,
MELO3C018037, MELO3C018078, MELO3C018084, MELO3C018108, MELO3C018114, MELO3C018170, MELO3C018215, MELO3C018220, MELO3C018264, MELO3C018282, MELO3C018311, MELO3C018351, MELO3C018359, MELO3C018407, MELO3C018433, MELO3C018443, MELO3C018444, MELO3C018449, MELO3C018491, MELO3C018517, MELO3C018523, MELO3C018527, MELO3C018544, MELO3C018562, MELO3C018563,
MELO3C018576, MELO3C018595, MELO3C018622, MELO3C018658, MELO3C018739, MELO3C018766, MELO3C018776, MELO3C018792, MELO3C018804, MELO3C018805, MELO3C018832, MELO3C018892, MELO3C018914, MELO3C018981, MELO3C018990, MELO3C019035, MELO3C019040, MELO3C019044, MELO3C019109, MELO3C019155, MELO3C019188, MELO3C019219, MELO3C019223, MELO3C019269, MELO3C019384,
MELO3C019465, MELO3C019473, MELO3C019511, MELO3C019552, MELO3C019553, MELO3C019576, MELO3C019583, MELO3C019620, MELO3C019685, MELO3C019693, MELO3C019703, MELO3C019754, MELO3C019767, MELO3C019774, MELO3C019787, MELO3C019819, MELO3C019841, MELO3C019851, MELO3C019857, MELO3C019860, MELO3C019866, MELO3C019867, MELO3C019897, MELO3C019916, MELO3C019928,
MELO3C019987, MELO3C020004, MELO3C020010, MELO3C020013, MELO3C020057, MELO3C020060, MELO3C020129, MELO3C020175, MELO3C020235, MELO3C020243, MELO3C020257, MELO3C020312, MELO3C020316, MELO3C020330, MELO3C020363, MELO3C020433, MELO3C020482, MELO3C020489, MELO3C020545, MELO3C020550, MELO3C020599, MELO3C020610, MELO3C020693, MELO3C020705, MELO3C020729,
MELO3C020733, MELO3C020781, MELO3C020803, MELO3C020839, MELO3C020847, MELO3C020867, MELO3C020883, MELO3C020910, MELO3C020911, MELO3C020922, MELO3C020927, MELO3C020935, MELO3C020964, MELO3C020973, MELO3C021025, MELO3C021050, MELO3C021052, MELO3C021055, MELO3C021080, MELO3C021107, MELO3C021177, MELO3C021196, MELO3C021200, MELO3C021221, MELO3C021237,
MELO3C021309, MELO3C021323, MELO3C021378, MELO3C021396, MELO3C021409, MELO3C021412, MELO3C021424, MELO3C021429, MELO3C021590, MELO3C021639, MELO3C021645, MELO3C021689, MELO3C021731, MELO3C021745, MELO3C021773, MELO3C021790, MELO3C021795, MELO3C021806, MELO3C021821, MELO3C021831, MELO3C021861, MELO3C021873, MELO3C021927, MELO3C021956, MELO3C021980,
MELO3C021997, MELO3C022031, MELO3C022046, MELO3C022103, MELO3C022135, MELO3C022157, MELO3C022179, MELO3C022187, MELO3C022226, MELO3C022243, MELO3C022255, MELO3C022258, MELO3C022282, MELO3C022302, MELO3C022304, MELO3C022387, MELO3C022417, MELO3C022475, MELO3C022510, MELO3C022515, MELO3C022542, MELO3C022552, MELO3C022615, MELO3C022652, MELO3C022654,
MELO3C022707, MELO3C022722, MELO3C022726, MELO3C022756, MELO3C022759, MELO3C022823, MELO3C022843, MELO3C022873, MELO3C022955, MELO3C022972, MELO3C022987, MELO3C022993, MELO3C023016, MELO3C023034, MELO3C023083, MELO3C023096, MELO3C023115, MELO3C023169, MELO3C023190, MELO3C023191, MELO3C023203, MELO3C023213, MELO3C023226, MELO3C023267, MELO3C023292,
MELO3C023317, MELO3C023325, MELO3C023347, MELO3C023364, MELO3C023380, MELO3C023392, MELO3C023404, MELO3C023415, MELO3C023419, MELO3C023450, MELO3C023469, MELO3C023528, MELO3C023566, MELO3C023686, MELO3C023697, MELO3C023714, MELO3C023749, MELO3C023787, MELO3C023792, MELO3C023799, MELO3C023811, MELO3C023852, MELO3C023883, MELO3C023907, MELO3C023942,
MELO3C023944, MELO3C023983, MELO3C024093, MELO3C024163, MELO3C024216, MELO3C024232, MELO3C024235, MELO3C024256, MELO3C024307, MELO3C024320, MELO3C024324, MELO3C024393, MELO3C024408, MELO3C024472, MELO3C024486, MELO3C024488, MELO3C024504, MELO3C024507, MELO3C024618, MELO3C024691, MELO3C024776, MELO3C024810, MELO3C024818, MELO3C024824, MELO3C024843,
MELO3C024844, MELO3C024960, MELO3C024963, MELO3C024993, MELO3C025046, MELO3C025054, MELO3C025087, MELO3C025097, MELO3C025143, MELO3C025181, MELO3C025190, MELO3C025209, MELO3C025232, MELO3C025246, MELO3C025317, MELO3C025336, MELO3C025368, MELO3C025374, MELO3C025376, MELO3C025384, MELO3C025395, MELO3C025397, MELO3C025424, MELO3C025447, MELO3C025488,
MELO3C025501, MELO3C025562, MELO3C025586, MELO3C025621, MELO3C025633, MELO3C025698, MELO3C025702, MELO3C025725, MELO3C025728, MELO3C025729, MELO3C025736, MELO3C025803, MELO3C025805, MELO3C025848, MELO3C025851, MELO3C025869, MELO3C025896, MELO3C025910, MELO3C025919, MELO3C025940, MELO3C025971, MELO3C026002, MELO3C026029, MELO3C026067, MELO3C026072,
MELO3C026126, MELO3C026152, MELO3C026204, MELO3C026246, MELO3C026277, MELO3C026291, MELO3C026297, MELO3C026318, MELO3C026335, MELO3C026336, MELO3C026424, MELO3C026475, MELO3C026479, MELO3C026492, MELO3C026493, MELO3C026509, MELO3C026520, MELO3C026526, MELO3C026543, MELO3C026603, MELO3C026624, MELO3C026703, MELO3C026766, MELO3C026771, MELO3C026777,
MELO3C026788, MELO3C026808, MELO3C026834, MELO3C026837, MELO3C026848, MELO3C026893, MELO3C026903, MELO3C026961, MELO3C026966, MELO3C026977, MELO3C026998, MELO3C027001, MELO3C027009, MELO3C027013, MELO3C027024, MELO3C027028, MELO3C027047, MELO3C027088, MELO3C027117, MELO3C027123, MELO3C027293, MELO3C027380
